Organism: Polaribacter filamentus. Proteins placed by automatic annotation (unreviewed entries).

Sub-pathway: chorismate from D-erythrose 4-phosphate and phosphoenolpyruvate
Step 3 of 7: 3-dehydroquinate dehydratase (EC 4.2.1.10). Genes: aroQ (BST83_04865, A0A2S7L167)
  3-dehydroquinate = 3-dehydroshikimate + H2O [RHEA:21096]
Step 5 of 7: shikimate kinase (EC 2.7.1.71). Genes: aroK (BST83_05160, A0A2S7KVE1)
  shikimate + ATP = 3-phosphoshikimate + ADP + H(+) [RHEA:13121]
Step 6 of 7: 3-phosphoshikimate 1-carboxyvinyltransferase (EC 2.5.1.19). Genes: BST83_14405 (A0A2S7KZV7)
  3-phosphoshikimate + phosphoenolpyruvate = 5-O-(1-carboxyvinyl)-3-phosphoshikimate + phosphate [RHEA:21256]
Step 7 of 7: chorismate synthase (EC 4.2.3.5). Genes: aroC (BST83_10715, A0A2S7KYN0)
  5-O-(1-carboxyvinyl)-3-phosphoshikimate = chorismate + phosphate [RHEA:21020]

Pathway: chorismate biosynthesis (metabolic intermediate biosynthesis) in Polaribacter filamentus.
